Pathway: Chloroalkane and chloroalkene degradation - Lactobacillus gasseri ATCC 33323
KEGG pathway lga00625
Organism: Lactobacillus gasseri ATCC 33323 (Prokaryotes > Bacteria > Bacilli > Lactobacillus)
Genes are placed on KEGG's reference pathway by orthology. The organism may not use every step.
Class: Metabolism > Xenobiotics biodegradation and metabolism

[Reactions]
  trans-3-Chloro-2-propene-1-ol => trans-3-Chloroallyl aldehyde. trans-3-Chloro-2-propene-1-ol + NAD+ <=> trans-3-Chloroallyl aldehyde + NADH + H+ (R05233, EC 1.1.1.1). Catalysed by acetaldehyde dehydrogenase / alcohol dehydrogenase: LGAS_1561.
  cis-3-Chloro-2-propene-1-ol => cis-3-Chloroallyl aldehyde. cis-3-Chloro-2-propene-1-ol + NAD+ <=> cis-3-Chloroallyl aldehyde + NADH + H+ (R05234, EC 1.1.1.1). Catalysed by acetaldehyde dehydrogenase / alcohol dehydrogenase: LGAS_1561.
